Organism: Geosporobacter ferrireducens. Proteins placed by automatic annotation (unreviewed entries).

Member: UDP-N-acetylglucosamine diphosphorylase (EC 2.7.7.23); glucosamine-1-phosphate N-acetyltransferase (EC 2.3.1.157). Genes: glmU (Gferi_16720, A0A1D8GJH2)
  N-acetyl-alpha-D-glucosamine 1-phosphate + UTP + H(+) = UDP-N-acetyl-alpha-D-glucosamine + diphosphate [RHEA:13509]
  alpha-D-glucosamine 1-phosphate + acetyl-CoA = N-acetyl-alpha-D-glucosamine 1-phosphate + CoA + H(+) [RHEA:13725]

Pathway: LPS lipid A biosynthesis (bacterial outer membrane biogenesis) in Geosporobacter ferrireducens.
